Organism: Mycobacterium avium subsp. hominissuis. Proteins placed by automatic annotation (unreviewed entries).

Sub-pathway: (R,R)-butane-2,3-diol from pyruvate
Step 2 of 3: acetolactate decarboxylase (EC 4.1.1.5). Genes: budA (DFS55_16390, A0A2A3LBP8)
  (2S)-2-acetolactate + H(+) = (R)-acetoin + CO2 [RHEA:21580]

Pathway: (R,R)-butane-2,3-diol biosynthesis (polyol metabolism) in Mycobacterium avium subsp. hominissuis.
